Batrachochytrium salamandrivorans BS (Batsa1)
=============================================

Carbohydrate-active enzymes of this genome, by CAZy family (JGI protein ids).
Taxonomy ID: 1357716
Lineage: cellular organisms; Eukaryota; Opisthokonta; Fungi; Fungi incertae sedis; chytridiomyceta; Chytridiomycota; Chytridiomycotina; Chytridiomycetes; Rhizophydiales; Rhizophydiales incertae sedis; Batrachochytrium
PMID: 28322291
Glycoside Hydrolases (GH) in 74 proteins; GlycosylTransferases (GT) in 94 proteins; Polysaccharide Lyases (PL) in 3 proteins; Carbohydrate Esterases (CE) in 17 proteins; Auxiliary Activitys (AA) in 9 proteins; Carbohydrate-Binding Modules (CBM) in 28 proteins

GH5 (7): 8937; 12113; 8587; 5711; 8532; 5418; 9303
GH13+GH133 (3): 10528; 10527; 10529
GH15 (1): 4852
GH16 (7): 3726; 3725; 2288; 92; 12159; 7036; 12138
GH18 (5): 10703; 2907; 9036; 6957; 8596
GH20 (2): 6016; 5060
GH26 (5): 5224; 5226; 5223; 12429; 6449
GH30 (2): 3371; 3372
GH30+CBM13 (1): 8474
GH31 (4): 3736; 11711; 3737; 11710
GH35 (1): 7454
GH37 (1): 11238
GH46 (1): 8141
GH47 (8): 4550; 3347; 5655; 5889; 10960; 3348; 4551; 8765
GH63 (1): 10101
GH76 (11): 2809; 5835; 2811; 5834; 2026; 2306; 2808; 6992; 2810; 2812; 2305
GH85 (2): 2057; 3804
GHnc (8): 9354; 12183; 1531; 10515; 10516; 1532; 12184; 6450
GT1 (3): 7160; 10435; 1658
GT2 (28): 12018; 12276; 68; 5338; 666; 10257; 10910; 1977; 5339; 4307; 9967; 7073; 11720; 1516; 8326; 11924; 5340; 10416; 12017; 4834; 10684; 2264; 5341; 12275; 1978; 10068; 5490; 9286
GT3 (1): 11259
GT4 (6): 8113; 5574; 5688; 8112; 285; 5689
GT8 (2): 9965; 9964
GT14 (2): 248; 5352
GT20 (5): 12072; 456; 1020; 11311; 455
GT21 (1): 11674
GT22 (6): 6004; 1496; 5400; 6005; 5324; 6003
GT24 (1): 220
GT31 (2): 340; 4131
GT32 (4): 5299; 10272; 10273; 5806
GT33 (1): 539
GT35 (1): 2800
GT39 (5): 3316; 9937; 5839; 10493; 2487
GT41 (1): 2475
GT50 (1): 9321
GT57 (2): 9788; 6081
GT58 (2): 1462; 1824
GT59 (1): 8687
GT61 (2): 6261; 6262
GT66 (1): 1306
GT69 (1): 10930
GT71 (5): 1670; 11626; 101; 11625; 12041
GT76 (1): 12464
GTnc (9): 10014; 3996; 10013; 12297; 3414; 11183; 1093; 11184; 12298
PL14 (2): 6425; 3364
PL38 (1): 6399
CE4 (14): 8473; 10965; 12413; 8638; 10521; 3018; 4574; 9594; 5415; 7826; 12016; 4680; 9437; 9595
AA1 (3): 6950; 9782; 5449
AA2 (2): 7567; 2490
AA5 (3): 11391; 3181; 3182
AAnc (1): 5959
CBM12 (1): 670
CBM18 (4): 10788; 10790; 6990; 10787
CBM18+CBM18 (6): 10209; 10786; 7523; 10789; 9232; 6634
CBM18+CBM18+CBM18 (1): 3966
CBM18+CBM18+CBM18+CBM18 (3): 6297; 6457; 10281
CBM18+CBM18+CE4 (2): 5135; 3970
CBM18+CE4 (1): 1264
CBM21 (1): 10595
CBM48 (6): 5421; 5423; 2919; 5422; 3983; 5424
CBM48+GH13 (1): 11940
CBM50 (1): 9972